Pyruvate metabolism in Acinetobacter nosocomialis WC 487
Subsystem of AGORA2 Acinetobacter nosocomialis WC 487, a genome-scale metabolic model of Acinetobacter nosocomialis WC 487, version 2.01. It holds 19 reactions and 26 genes.

reaction | equation | compartment | EC | gene rule | PMID
aldehyde dehydrogenase (aminoacetaldehyde, nad[c]) | Aminoacetaldehyde + H2O + NAD+ <=> Glycine + 2 H+ + NADH | cytosol | 1.2.1.3 | Acinetobacter_nosocomialis_WC_487__.RAST.CDS.3316 or Acinetobacter_nosocomialis_WC_487__.RAST.CDS.2653 or Acinetobacter_nosocomialis_WC_487__.RAST.CDS.3675 or Acinetobacter_nosocomialis_WC_487__.RAST.CDS.1019 or Acinetobacter_nosocomialis_WC_487__.RAST.CDS.1835 | -
2-Oxogluterate synthase | CO2 + NADH + Succinyl-CoA => 2-Oxoglutarate + CoA + NAD+ | cytosol | 1.2.4.2, 1.8.1.4, 2.3.1.61 | Acinetobacter_nosocomialis_WC_487__.RAST.CDS.2221 or Acinetobacter_nosocomialis_WC_487__.RAST.CDS.2219 or Acinetobacter_nosocomialis_WC_487__.RAST.CDS.2220 | -
alcohol dehydrogenase (glycerol) | D-Glyceraldehyde + H+ + NADH <=> Glycerol + NAD+ | cytosol | 1.1.1.1 | Acinetobacter_nosocomialis_WC_487__.RAST.CDS.2237 or Acinetobacter_nosocomialis_WC_487__.RAST.CDS.634 or Acinetobacter_nosocomialis_WC_487__.RAST.CDS.1719 or Acinetobacter_nosocomialis_WC_487__.RAST.CDS.1022 or Acinetobacter_nosocomialis_WC_487__.RAST.CDS.3350 or Acinetobacter_nosocomialis_WC_487__.RAST.CDS.234 | -
L-Lactate dehydrogenase, irreversible | 2 Ferricytochrome c + L-lactate => 2 Ferrocytochrome C + 2 H+ + Pyruvate | cytosol | - | Acinetobacter_nosocomialis_WC_487__.RAST.CDS.1647 | -
D-Lactate Dehydrogenase | D-lactate + NAD+ <=> H+ + NADH + Pyruvate | cytosol | 1.1.1.28 | Acinetobacter_nosocomialis_WC_487__.RAST.CDS.1646 | -
pyruvate oxidase | H2O + Pyruvate + Ubiquinone-8 => Acetate + CO2 + Ubiquinol-8 | cytosol | 1.2.2.2 | Acinetobacter_nosocomialis_WC_487__.RAST.CDS.868 | -
acetate kinase | Acetate + ATP <=> Acetyl phosphate + ADP | cytosol | 2.7.2.1 | Acinetobacter_nosocomialis_WC_487__.RAST.CDS.1405 | -
phosphotransacetylase | Acetyl-CoA + phosphate <=> Acetyl phosphate + CoA | cytosol | 2.3.1.8 | Acinetobacter_nosocomialis_WC_487__.RAST.CDS.1404 | -
pyruvate decarboxylase | H+ + Pyruvate => Acetaldehyde + CO2 | cytosol | 4.1.1.1 | Acinetobacter_nosocomialis_WC_487__.RAST.CDS.3673 | -
acetaldehyde dehydrogenase (acetylating) | Acetaldehyde + CoA + NAD+ <=> Acetyl-CoA + H+ + NADH | cytosol | 1.2.1.10 | - | -
Acetyl-CoA:carbon-dioxide ligase (ADP-forming) | Acetyl-CoA + Carboxybiotin-carboxyl-carrier protein => Holocarboxylase (biotin covalent bound to Lys residue of apoC) + Malonyl-CoA | cytosol | 6.4.1.2 | Acinetobacter_nosocomialis_WC_487__.RAST.CDS.2381 and Acinetobacter_nosocomialis_WC_487__.RAST.CDS.3087 | -
L-Lactate dehydrogenase (ubiquinone) | L-lactate + Ubiquinone-8 => Pyruvate + Ubiquinol-8 | cytosol | 1.1.2.3 | Acinetobacter_nosocomialis_WC_487__.RAST.CDS.1647 | -
L-Lactate dehydrogenase (menaquinone) | L-lactate + Menaquinone 8 => Menaquinol 8 + Pyruvate | cytosol | 1.1.2.3 | Acinetobacter_nosocomialis_WC_487__.RAST.CDS.1647 | -
Malic Enzyme (NADP) | L-malate + NADP+ => CO2 + NADPH + Pyruvate | cytosol | 1.1.1.40 | Acinetobacter_nosocomialis_WC_487__.RAST.CDS.418 | -
phosphoenolpyruvate carboxylase | CO2 + H2O + Phosphoenolpyruvate => H+ + Oxaloacetate + phosphate | cytosol | 4.1.1.31 | Acinetobacter_nosocomialis_WC_487__.RAST.CDS.3364 | -
D-Lactate dehydrogenase irreversible | 2 Ferricytochrome c + D-lactate => 2 Ferrocytochrome C + 2 H+ + Pyruvate | cytosol | 1.1.2.4, 1.1.2.5 | Acinetobacter_nosocomialis_WC_487__.RAST.CDS.1646 | -
Hydroxyacylglutathione Hydrolase | H2O + (R)-S-lactoylglutathionate(1-) => Reduced glutathione + H+ + D-lactate | cytosol | 3.1.2.6 | Acinetobacter_nosocomialis_WC_487__.RAST.CDS.552 | -
Lactoylglutathione Lyase | Reduced glutathione + methylglyoxal => (R)-S-lactoylglutathionate(1-) | cytosol | 4.4.1.5 | Acinetobacter_nosocomialis_WC_487__.RAST.CDS.3650 | -
D-lactate dehydrogenase | D-lactate + Ubiquinone-8 => Pyruvate + Ubiquinol-8 | cytosol | 1.1.2.4 | Acinetobacter_nosocomialis_WC_487__.RAST.CDS.1646 | -

Genes: Acinetobacter_nosocomialis_WC_487__.RAST.CDS.3316, Acinetobacter_nosocomialis_WC_487__.RAST.CDS.2653, Acinetobacter_nosocomialis_WC_487__.RAST.CDS.3675, Acinetobacter_nosocomialis_WC_487__.RAST.CDS.1019, Acinetobacter_nosocomialis_WC_487__.RAST.CDS.1835, Acinetobacter_nosocomialis_WC_487__.RAST.CDS.2381, Acinetobacter_nosocomialis_WC_487__.RAST.CDS.3087, Acinetobacter_nosocomialis_WC_487__.RAST.CDS.1405, Acinetobacter_nosocomialis_WC_487__.RAST.CDS.2221, Acinetobacter_nosocomialis_WC_487__.RAST.CDS.2219, Acinetobacter_nosocomialis_WC_487__.RAST.CDS.2220, Acinetobacter_nosocomialis_WC_487__.RAST.CDS.2237, Acinetobacter_nosocomialis_WC_487__.RAST.CDS.634, Acinetobacter_nosocomialis_WC_487__.RAST.CDS.1719, Acinetobacter_nosocomialis_WC_487__.RAST.CDS.1022, Acinetobacter_nosocomialis_WC_487__.RAST.CDS.3350, Acinetobacter_nosocomialis_WC_487__.RAST.CDS.234, Acinetobacter_nosocomialis_WC_487__.RAST.CDS.1646, Acinetobacter_nosocomialis_WC_487__.RAST.CDS.552, Acinetobacter_nosocomialis_WC_487__.RAST.CDS.3650, Acinetobacter_nosocomialis_WC_487__.RAST.CDS.1647, Acinetobacter_nosocomialis_WC_487__.RAST.CDS.418, Acinetobacter_nosocomialis_WC_487__.RAST.CDS.868, Acinetobacter_nosocomialis_WC_487__.RAST.CDS.3364, Acinetobacter_nosocomialis_WC_487__.RAST.CDS.1404, Acinetobacter_nosocomialis_WC_487__.RAST.CDS.3673